One subsystem of KBase model GCF_000011105.1, a genome-scale metabolic model of Pyrococcus horikoshii OT3: 3 reactions and 3 genes.
The model file names no subsystems; reactions are grouped by the subsystem or pathway that their identifiers have in BiGG, VMH, KEGG or MetaCyc, so a group may be only a fragment of its pathway.

reaction | equation | compartment | EC | gene rule | PMID
D-Fructose-1,6-bisphosphate 1-phosphohydrolase | H2O + D-fructose-1,6-bisphosphate <-> Phosphate + D-fructose-6-phosphate | cytosol | 3.1.3.11 | fbp | -
D-arabino-hex-3-ulose-6-phosphate isomerase | D-arabino-6-Phospho-hex-3-ulose <-> D-fructose-6-phosphate | cytosol | 5.3.1.27 | hxlAB | -
D-fructose-1,6-bisphosphate D-glyceraldehyde-3-phosphate-lyase (glycerone-phosphate-forming) | D-fructose-1,6-bisphosphate <-> Glycerone-phosphate + Glyceraldehyde3-phosphate | cytosol | 4.1.2.13 | fba | -

Genes: fbp, fba, hxlAB

Subsystem: Methane metabolism